Peptidoglycan biosynthesis in Anaerococcus octavius

Class: Cell wall biogenesis. Proteins placed by automatic annotation (unreviewed entries).

Member: D-alanine--D-alanine ligase (EC 6.3.2.4). Genes: ddl (CYJ34_04990, A0A2I1M8Y6)
  2 D-alanine + ATP = D-alanyl-D-alanine + ADP + phosphate + H(+) [RHEA:11224]
Member: UDP-N-acetylmuramate dehydrogenase (EC 1.3.1.98). Genes: murB (CYJ34_07355, A0A2I1M6U9)
  UDP-N-acetyl-alpha-D-muramate + NADP(+) = UDP-N-acetyl-3-O-(1-carboxyvinyl)-alpha-D-glucosamine + NADPH + H(+) [RHEA:12248]
Member: glutamate racemase (EC 5.1.1.3). Genes: murI (CYJ34_08915, A0A2I1M3Q6)
  L-glutamate = D-glutamate [RHEA:12813]
Member: UDP-N-acetylmuramoyl-L-alanine--D-glutamate ligase (EC 6.3.2.9). Genes: murD (CYJ34_06575, A0A2I1M8M5)
  UDP-N-acetyl-alpha-D-muramoyl-L-alanine + D-glutamate + ATP = UDP-N-acetyl-alpha-D-muramoyl-L-alanyl-D-glutamate + ADP + phosphate + H(+) [RHEA:16429]
Member: UDP-N-acetylglucosamine 1-carboxyvinyltransferase (EC 2.5.1.7). Genes: murA (CYJ34_04710, A0A2I1MAE4)
  phosphoenolpyruvate + UDP-N-acetyl-alpha-D-glucosamine = UDP-N-acetyl-3-O-(1-carboxyvinyl)-alpha-D-glucosamine + phosphate [RHEA:18681]
Member: UDP-N-acetylmuramate--L-alanine ligase (EC 6.3.2.8). Genes: murC (CYJ34_04130, A0A2I1MA25)
  UDP-N-acetyl-alpha-D-muramate + L-alanine + ATP = UDP-N-acetyl-alpha-D-muramoyl-L-alanine + ADP + phosphate + H(+) [RHEA:23372]
Member: UDP-N-acetylmuramoyl-tripeptide--D-alanyl-D-alanine ligase (EC 6.3.2.10). Genes: murF (CYJ34_04995, A0A2I1M8W9)
  D-alanyl-D-alanine + UDP-N-acetyl-alpha-D-muramoyl-L-alanyl-gamma-D-glutamyl-meso-2,6-diaminopimelate + ATP = UDP-N-acetyl-alpha-D-muramoyl-L-alanyl-gamma-D-glutamyl-meso-2,6-diaminopimeloyl-D-alanyl-D-alanine + ADP + phosphate + H(+) [RHEA:28374]
Member: phospho-N-acetylmuramoyl-pentapeptide-transferase (EC 2.7.8.13). Genes: mraY (CYJ34_06570, A0A2I1M8L1)
  UDP-N-acetyl-alpha-D-muramoyl-L-alanyl-gamma-D-glutamyl-meso-2,6-diaminopimeloyl-D-alanyl-D-alanine + di-trans,octa-cis-undecaprenyl phosphate = di-trans,octa-cis-undecaprenyl diphospho-N-acetyl-alpha-D-muramoyl-L-alanyl-D-glutamyl-meso-2,6-diaminopimeloyl-D-alanyl-D-alanine + UMP [RHEA:28386]
Member: undecaprenyldiphospho-muramoylpentapeptide beta-N-acetylglucosaminyltransferase (EC 2.4.1.227). Genes: murG (CYJ34_06580, A0A2I1M8P7)
  di-trans,octa-cis-undecaprenyl diphospho-N-acetyl-alpha-D-muramoyl-L-alanyl-D-glutamyl-meso-2,6-diaminopimeloyl-D-alanyl-D-alanine + UDP-N-acetyl-alpha-D-glucosamine = di-trans,octa-cis-undecaprenyl diphospho-[N-acetyl-alpha-D-glucosaminyl-(1->4)]-N-acetyl-alpha-D-muramoyl-L-alanyl-D-glutamyl-meso-2,6-diaminopimeloyl-D-alanyl-D-alanine + UDP + H(+) [RHEA:31227]
Member: lipid II isoglutaminyl synthase (glutamine-hydrolyzing) (EC 6.3.5.13); glutaminase (EC 3.5.1.2). Genes: gatD (CYJ34_04185, A0A2I1MA30)
  beta-D-GlcNAc-(1->4)-Mur2Ac(oyl-L-Ala-gamma-D-Glu-L-Lys-D-Ala-D-Ala)-di-trans,octa-cis-undecaprenyl diphosphate + L-glutamine + ATP + H2O = beta-D-GlcNAc-(1->4)-Mur2Ac(oyl-L-Ala-D-isoglutaminyl-L-Lys-D-Ala-D-Ala)-di-trans,octa-cis-undecaprenyl diphosphate + L-glutamate + ADP + phosphate + H(+) [RHEA:57928]
  L-glutamine + H2O = L-glutamate + NH4(+) [RHEA:15889]
Member: lipid II isoglutaminyl synthase (glutamine-hydrolyzing) (EC 6.3.5.13). Genes: murT (CYJ34_04190, A0A2I1MA81)
  beta-D-GlcNAc-(1->4)-Mur2Ac(oyl-L-Ala-gamma-D-Glu-L-Lys-D-Ala-D-Ala)-di-trans,octa-cis-undecaprenyl diphosphate + L-glutamine + ATP + H2O = beta-D-GlcNAc-(1->4)-Mur2Ac(oyl-L-Ala-D-isoglutaminyl-L-Lys-D-Ala-D-Ala)-di-trans,octa-cis-undecaprenyl diphosphate + L-glutamate + ADP + phosphate + H(+) [RHEA:57928]
  beta-D-GlcNAc-(1->4)-Mur2Ac(oyl-L-Ala-gamma-D-O-P-Glu-L-Lys-D-Ala-D-Ala)-di-trans,octa-cis-undecaprenyl diphosphate + NH4(+) = beta-D-GlcNAc-(1->4)-Mur2Ac(oyl-L-Ala-D-isoglutaminyl-L-Lys-D-Ala-D-Ala)-di-trans,octa-cis-undecaprenyl diphosphate + phosphate + H(+) [RHEA:57932]
  beta-D-GlcNAc-(1->4)-Mur2Ac(oyl-L-Ala-gamma-D-Glu-L-Lys-D-Ala-D-Ala)-di-trans,octa-cis-undecaprenyl diphosphate + ATP = beta-D-GlcNAc-(1->4)-Mur2Ac(oyl-L-Ala-gamma-D-O-P-Glu-L-Lys-D-Ala-D-Ala)-di-trans,octa-cis-undecaprenyl diphosphate + ADP [RHEA:59488]
Other members. Genes: CYJ34_08640 (A0A2I1M4U3), murE (CYJ34_05410, A0A2I1M924), mviN (CYJ34_00245, A0A2I1MAN5), CYJ34_00375 (A0A2I1MBZ9)
